MapMan bin: Phytohormone action > cytokinin > perception and signal transduction > signal transducer (AHP)
Species: Hordeum vulgare
Database: MapMan bin assignment (PLAZA 5.0)
Identifier: 11.4.2.2
Parent bin: Phytohormone action > cytokinin > perception and signal transduction

Genes assigned to this bin (19):
- Horvu_MOREX_1H01G191100
- Horvu_MOREX_1H01G487600
- Horvu_MOREX_3H01G424600
- Horvu_MOREX_4H01G009200
- Horvu_MOREX_4H01G009300
- Horvu_MOREX_4H01G009500
- Horvu_MOREX_4H01G009600
- Horvu_MOREX_4H01G009700
- Horvu_MOREX_4H01G009800
- Horvu_MOREX_4H01G010100
- Horvu_MOREX_4H01G010200
- Horvu_MOREX_4H01G010300
- Horvu_MOREX_4H01G010400
- Horvu_MOREX_4H01G010500
- Horvu_MOREX_4H01G275800
- Horvu_MOREX_4H01G428700
- Horvu_MOREX_6H01G203600
- Horvu_MOREX_7H01G296900
- Horvu_MOREX_Un01G077100
